A KEGG organism pathway
Organism: Halobacteriovorax sp. BALOs_7 (Prokaryotes > Bacteria > Bdellovibrionota > Halobacteriovorax)
Genes are placed on KEGG's reference pathway by orthology. The organism may not use every step.

Interactions and regulation (reference wiring, genes placed by orthology)
BALOs_2979 [MMAB] activates Cob(II)alamin by binding.
Cobamide coenzyme activates BALOs_2871 [MUT].
Cobamide coenzyme binds argK.
argK binds BALOs_2871 [MUT].

Genes
BALOs_2979: ATP:cob(I)alamin adenosyltransferase [K00798; EC 2.5.1.17]
argK (BALOs_2872): LAO/AO transport system ATPase [K07588; EC 3.6.5.-]
BALOs_2871: methylmalonyl-CoA mutase [K01847; EC 5.4.99.2]
metH (BALOs_0326): methionine synthase [K00548; EC 2.1.1.13]

Name of this pathway: Cobalamin transport and metabolism - Halobacteriovorax sp. BALOs_7
KEGG pathway hax04980
Class: Organismal Systems > Digestive system
